Complex: Predicted complex AVL9-HMCN1
Organism: Homo sapiens
Complex Portal accession: CPX-24454

Components:
- AVL9 (Late secretory pathway protein AVL9 homolog, UniProt Q8NBF6)
- HMCN1 (Hemicentin-1, UniProt Q96RW7)

hu.MAP: huMAP3_14352.1
Evidence: machine learning method evidence used in automatic assertion (ECO:0008004)